Protein homeostasis > ubiquitin-proteasome system > ubiquitin-fold protein conjugation > Cullin-based ubiquitylation complexes > SKP1-CUL1-FBX (SCF) E3 ubiquitin ligase complexes > adaptor protein exchange factor (CAND1)
Glycine max, MapMan bin assignment (PLAZA 5.0)

Identifier: 19.2.2.8.1.5
Parent bin: Protein homeostasis > ubiquitin-proteasome system > ubiquitin-fold protein conjugation > Cullin-based ubiquitylation complexes > SKP1-CUL1-FBX (SCF) E3 ubiquitin ligase complexes

Genes assigned to this bin (2):
- LOC100806720 (cullin-associated NEDD8-dissociated protein 1)
- LOC100816200 (cullin-associated NEDD8-dissociated protein 1)
